L-methionine biosynthesis via de novo pathway in Rubripirellula amarantea

Class: Amino-acid biosynthesis. Proteins placed by automatic annotation (unreviewed entries).

Sub-pathway: L-homoserine from L-aspartate
Step 1 of 3: aspartate kinase (EC 2.7.2.4). Genes: lysC (Pla22_24190, A0A5C5WVQ5)
  L-aspartate + ATP = 4-phospho-L-aspartate + ADP [RHEA:23776]
Step 2 of 3: aspartate-semialdehyde dehydrogenase (EC 1.2.1.11). Genes: asd2 (Pla22_07780, A0A5C5WRR7)
  L-aspartate 4-semialdehyde + phosphate + NADP(+) = 4-phospho-L-aspartate + NADPH + H(+) [RHEA:24284]
Step 3 of 3: homoserine dehydrogenase (EC 1.1.1.3). Genes: hom (Pla22_12780, A0A5C5WT06)
  L-homoserine + NADP(+) = L-aspartate 4-semialdehyde + NADPH + H(+) [RHEA:15761]

Sub-pathway: L-methionine from L-homocysteine (MetH route)
Step 1 of 1: methionine synthase (EC 2.1.1.13). Genes: metH (Pla22_06630, A0A5C5WSB4)
  (6S)-5-methyl-5,6,7,8-tetrahydrofolate + L-homocysteine = (6S)-5,6,7,8-tetrahydrofolate + L-methionine [RHEA:11172]

Sub-pathway: O-acetyl-L-homoserine from L-homoserine
Step 1 of 1: homoserine O-acetyltransferase (EC 2.3.1.31). Genes: metX (Pla22_23850, A0A5C5WXK4)
  L-homoserine + acetyl-CoA = O-acetyl-L-homoserine + CoA [RHEA:13701]
